Wybutosine-tRNA(Phe) biosynthesis in Laticauda laticaudata

Class: tRNA modification. Proteins placed by automatic annotation (unreviewed entries).

Member: tRNA 4-demethylwyosine synthase (AdoMet-dependent) (EC 4.1.3.44). Genes: ENSLLTG00000003192.1 (A0A8C5RM83)
  N(1)-methylguanosine(37) in tRNA(Phe) + pyruvate + S-adenosyl-L-methionine = 4-demethylwyosine(37) in tRNA(Phe) + 5'-deoxyadenosine + L-methionine + CO2 + H2O [RHEA:36347]
Member: tRNA(Phe) [7-(3-amino-3-carboxypropyl)wyosine(37)-O]-methyltransferase (EC 2.1.1.290); tRNA(Phe) {7-[3-amino-3-(methoxycarbonyl)propyl]wyosine(37)-N}-methoxycarbonyltransferase (EC 2.3.1.231). Genes: LCMT2 (A0A8C5SLA7)
  7-[(3S)-3-amino-3-carboxypropyl]wyosine(37) in tRNA(Phe) + S-adenosyl-L-methionine = 7-[(3S)-(3-amino-3-methoxycarbonyl)propyl]wyosine(37) in tRNA(Phe) + S-adenosyl-L-homocysteine [RHEA:36903]
  7-[(3S)-(3-amino-3-methoxycarbonyl)propyl]wyosine(37) in tRNA(Phe) + S-adenosyl-L-methionine + CO2 = wybutosine(37) in tRNA(Phe) + S-adenosyl-L-homocysteine + 2 H(+) [RHEA:37119]
